# Thiamine metabolism - Thermothielavioides terrestris
KEGG pathway ttt00730
Organism: Thermothielavioides terrestris (Eukaryotes > Fungi > Ascomycetes > Sordariomycetes)
Genes are placed on KEGG's reference pathway by orthology. The organism may not use every step.
Class: Metabolism > Metabolism of cofactors and vitamins

## Thiamine biosynthesis, pyridoxal-5P => TMP/thiamine/TPP (module M00898, complete in this genome)
1) Glycine + NAD+ => ADP-5-ethyl-4-methylthiazole-2-carboxylate. NAD+ + Glycine + [Protein]-L-cysteine <=> ADP-5-ethyl-4-methylthiazole-2-carboxylate + Nicotinamide + [Protein]-dehydroalanine + 3 H2O (R10685, EC 2.4.2.60). Catalysed by cysteine-dependent adenosine diphosphate thiazole synthase: THITE_2117402.
2) ADP-5-ethyl-4-methylthiazole-2-carboxylate => 2-(2-Carboxy-4-methylthiazol-5-yl)ethyl phosphate. Reaction R10711. No gene is listed for this step.
3) New starting compound: Pyridoxal phosphate => 4-Amino-2-methyl-5-(phosphooxymethyl)pyrimidine. Pyridoxal phosphate + L-Histidine <=> 4-Amino-2-methyl-5-(phosphooxymethyl)pyrimidine (R10686). Catalysed by pyrimidine precursor biosynthesis enzyme: THITE_2117524.
4) 4-Amino-2-methyl-5-(phosphooxymethyl)pyrimidine => 4-Amino-5-hydroxymethyl-2-methylpyrimidine diphosphate. ATP + 4-Amino-2-methyl-5-(phosphooxymethyl)pyrimidine <=> ADP + 4-Amino-5-hydroxymethyl-2-methylpyrimidine diphosphate (R04509, EC 2.7.4.7). Catalysed by hydroxymethylpyrimidine/phosphomethylpyrimidine kinase / thiaminase: THITE_2120167.
5) 4-Amino-5-hydroxymethyl-2-methylpyrimidine diphosphate + 2-(2-Carboxy-4-methylthiazol-5-yl)ethyl phosphate => Thiamin monophosphate. 4-Amino-5-hydroxymethyl-2-methylpyrimidine diphosphate + 2-(2-Carboxy-4-methylthiazol-5-yl)ethyl phosphate <=> Thiamin monophosphate + Diphosphate + CO2 (R10712, EC 2.5.1.3). Catalysed by thiamine-phosphate diphosphorylase / hydroxyethylthiazole kinase: THITE_2119543.
6) Thiamin monophosphate => Thiamine. Thiamin monophosphate + H2O <=> Thiamine + Orthophosphate (R02135, EC 3.1.3.1, 3.1.3.2). Catalysed by alkaline phosphatase: THITE_2146152; acid phosphatase: THITE_2119908; low molecular weight phosphotyrosine protein phosphatase: THITE_2094212.
7) Thiamine => Thiamin diphosphate. ATP + Thiamine <=> AMP + Thiamin diphosphate (R00619, EC 2.7.6.2). Catalysed by thiamine pyrophosphokinase: THITE_65995.

## Further reactions
* 5-(2-Hydroxyethyl)-4-methylthiazole => 4-Methyl-5-(2-phosphooxyethyl)thiazole. ATP + 5-(2-Hydroxyethyl)-4-methylthiazole <=> ADP + 4-Methyl-5-(2-phosphooxyethyl)thiazole (R04448, EC 2.7.1.50). Catalysed by thiamine-phosphate diphosphorylase / hydroxyethylthiazole kinase: THITE_2119543.
* 4-Amino-5-hydroxymethyl-2-methylpyrimidine => 4-Amino-2-methyl-5-(phosphooxymethyl)pyrimidine. ATP + 4-Amino-5-hydroxymethyl-2-methylpyrimidine <=> ADP + 4-Amino-2-methyl-5-(phosphooxymethyl)pyrimidine (R03471, EC 2.7.1.49). Catalysed by hydroxymethylpyrimidine/phosphomethylpyrimidine kinase / thiaminase: THITE_2120167.
* 4-Amino-5-hydroxymethyl-2-methylpyrimidine diphosphate + 4-Methyl-5-(2-phosphooxyethyl)thiazole => Thiamin monophosphate. 4-Amino-5-hydroxymethyl-2-methylpyrimidine diphosphate + 4-Methyl-5-(2-phosphooxyethyl)thiazole <=> Diphosphate + Thiamin monophosphate (R03223, EC 2.5.1.3). Catalysed by thiamine-phosphate diphosphorylase / hydroxyethylthiazole kinase: THITE_2119543.
* Thiamin triphosphate => Thiamin diphosphate. Thiamin triphosphate + H2O <=> Thiamin diphosphate + Orthophosphate (R00618, EC 3.6.1.28). Catalysed by thiamine-triphosphatase: THITE_2010984.
* Thiamin diphosphate => Thiamin triphosphate. Thiamin diphosphate + ADP <=> Thiamin triphosphate + AMP (R11319, EC 2.7.4.3). Catalysed by adenylate kinase: THITE_63893.
* Thiamine => 4-Amino-5-hydroxymethyl-2-methylpyrimidine + 5-(2-Hydroxyethyl)-4-methylthiazole. Thiamine + H2O <=> 4-Amino-5-hydroxymethyl-2-methylpyrimidine + 5-(2-Hydroxyethyl)-4-methylthiazole + H+ (R02133, EC 3.5.99.2). Catalysed by hydroxymethylpyrimidine/phosphomethylpyrimidine kinase / thiaminase: THITE_2120167.
* 4-Amino-5-aminomethyl-2-methylpyrimidine => 4-Amino-5-hydroxymethyl-2-methylpyrimidine. 4-Amino-5-aminomethyl-2-methylpyrimidine + H2O <=> 4-Amino-5-hydroxymethyl-2-methylpyrimidine + Ammonia (R09993, EC 3.5.99.2). Catalysed by hydroxymethylpyrimidine/phosphomethylpyrimidine kinase / thiaminase: THITE_2120167.
* [Enzyme]-cysteine + L-Cysteine => [Enzyme]-S-sulfanylcysteine. [Enzyme]-cysteine + L-Cysteine <=> [Enzyme]-S-sulfanylcysteine + L-Alanine (R07460, EC 2.8.1.7). Catalysed by cysteine desulfurase: THITE_2106307.

## Modules complete in this genome
* Thiamine biosynthesis, pyridoxal-5P => TMP/thiamine/TPP (M00898)
